Nucleocytoplasmic transport - Cygnus atratus (black swan)
KEGG pathway cata03013
Organism: Cygnus atratus (black swan) (Eukaryotes > Animals > Birds > Anseriformes)
Projected from a reference pathway through KEGG orthologs, so not all of it need apply to this organism.
Class: Genetic Information Processing > Translation

Genes
* EEF1A1 (118246173): elongation factor 1-alpha 1 [K03231]
* EEF1A2 (118248877): elongation factor 1-alpha 2 [K03231]
* SENP2 (118247241): sentrin-specific protease 2 isoform X1 [K03345; EC 3.4.22.68]
* NMD3 (118253131): 60S ribosomal export protein NMD3 [K07562]
* RAN (118257205): GTP-binding nuclear protein Ran [K07936]
* TPR (118243720): nucleoprotein TPR [K09291]
* UBE2I (118256418): ubiquitin-conjugating enzyme E2 I [K10577]
* 118247006: small ubiquitin-related modifier 3 [K12160]
* SUMO2 (118253944): small ubiquitin-related modifier 2 [K12160]
* SUMO1 (118260469): small ubiquitin-related modifier 1 isoform X1 [K12160]
* RGPD4 (118253620): E3 SUMO-protein ligase RanBP2 [K12172; EC 2.3.2.-]
* MAGOH (118243380): protein mago nashi [K12877]
* THOC1 (118256810): THO complex subunit 1 [K12878]
* THOC2 (118245292): THO complex subunit 2 [K12879]
* THOC3 (118254418): THO complex subunit 3 [K12880]
* ALYREF (118259243): THO complex subunit 4 [K12881]
* NCBP1 (118256262): nuclear cap-binding protein subunit 1 [K12882]
* 118245352: nuclear cap-binding protein subunit 2 [K12883]
* NCBP2 (118247064): nuclear cap-binding protein subunit 2 [K12883]
* EIF4A3 (118251200): eukaryotic initiation factor 4A-III [K13025; EC 5.6.2.7]
* PNN (118244383): pinin [K13114]
* SNUPN (118251573): snurportin-1 [K13151]
* SRRM1 (118255804): serine/arginine repetitive matrix protein 1 [K13171]
* THOC5 (118252909): THO complex subunit 5 [K13174]
* THOC7 (118248103): THO complex subunit 7 [K13176]
* SEC13 (118248077): protein transport protein SEC13 [K14004]
* NXF1 (118261552): nuclear RNA export factor [K14284]
* NXT2 (118245233): NTF2-related export protein 1/2 [K14285]
* XPOT (118246881): exportin-T [K14288]
* XPO5 (118252451): exportin-5 isoform X1 [K14289]
* XPO1 (118251180): exportin-1 [K14290]
* PHAX (118259675): phosphorylated adapter RNA export protein [K14291]
* KPNB1 (118259979): importin subunit beta-1 [K14293]
* PYM1 (118261015): partner of Y14 and mago [K14294]
* NUP50 (118250165): nuclear pore complex protein Nup50 [K14295]
* NUP153 (118249645): nuclear pore complex protein Nup153 [K14296]
* NUP98 (118259760): nuclear pore complex protein Nup98-Nup96 isoform X1 [K14297]
* RAE1 (118248776): mRNA export factor RAE1 isoform X1 [K14298]
* SEH1L (118257396): nucleoporin SEH1 [K14299]
* NUP133 (118244210): nuclear pore complex protein Nup133 [K14300]
* NUP107 (118246833): nuclear pore complex protein Nup107 [K14301]
* NUP37 (118254393): nucleoporin Nup37 [K14302]
* NUP160 (118244675): nuclear pore complex protein Nup160 [K14303]
* NUP85 (118253966): nuclear pore complex protein Nup85 [K14304]
* NUP43 (118244060): nucleoporin Nup43 [K14305]
* NUP62CL (118245472): nuclear pore complex protein Nup62 [K14306]
* NUP58 (118245878): nucleoporin p58/p45 [K14307]
* NUP54 (118246588): nuclear pore complex protein Nup54 [K14308]
* NUP93 (118246292): nuclear pore complex protein Nup93 [K14309]
* NUP205 (118250501): nuclear pore complex protein Nup205 isoform X1 [K14310]
* NUP188 (118252277): nuclear pore complex protein Nup188 [K14311]
* NUP155 (118256664): nuclear pore complex protein Nup155 [K14312]
* NUP35 (118260926): nuclear pore complex protein Nup53 [K14313]
* NUP210 (118253674): nuclear pore complex protein Nup210 [K14314]
* NUP210L (118258591): nuclear pore complex protein Nup210 [K14314]
* NDC1 (118243265): nucleoporin NDC1 [K14315]
* POM121 (118254069): nuclear pore complex protein Nup121 [K14316]
* NUP214 (118252168): nuclear pore complex protein Nup214 [K14317]
* NUP88 (118254096): nuclear pore complex protein Nup88 [K14318]
* RANGAP1 (118246708): Ran GTPase-activating protein 1 [K14319]
* AAAS (118261587): aladin [K14320]
* NUP42 (118255876): nucleoporin-like protein 2 [K14321]
* CASC3 (118261671): protein CASC3 [K14323]
* SAP18 (118245945): histone deacetylase complex subunit SAP18 [K14324]
* RNPS1 (118249080): RNA-binding protein with serine-rich domain 1 [K14325]
* UPF1 (118259895): regulator of nonsense transcripts 1 isoform X1 [K14326; EC 5.6.2.5, 5.6.2.3]
* UPF2 (118249489): regulator of nonsense transcripts 2 [K14327]
* UPF3B (118245274): regulator of nonsense transcripts 3 [K14328]
* UPF3A (118257508): regulator of nonsense transcripts 3 [K14328]
* KPNA5 (118243873): importin subunit alpha-6 [K15042]
* KPNA6 (118255698): importin subunit alpha-7 isoform X1 [K15042]
* KPNA2 (118254023): importin subunit alpha-1 isoform X1 [K15043]
* KPNA7 (118256491): importin subunit alpha-8 [K15043]
* TNPO3 (118260786): transportin-3 [K15436]
* CSE1L (118249016): exportin-2 [K18423]
* XPO7 (118256001): exportin-7 [K18460]
* 118253306: ATP-dependent RNA helicase DDX19B [K18655; EC 5.6.2.7]
* GLE1 (118252238): nucleoporin GLE1 [K18723]
* TNPO1 (118257637): transportin-1 [K18752]
* IPO8 (118250140): importin-8 [K18755]
* IPO5 (118253060): importin-5 [K20222]
* IPO7 (118249835): importin-7 [K20223]
* IPO9 (118255452): importin-9 [K20224]
* TMEM33 (118251775): transmembrane protein 33 [K20724]
* KPNA3 (118251328): importin subunit alpha-4/3 [K23583]
* KPNA4 (118253125): importin subunit alpha-4/3 [K23583]
* KPNA1 (118259822): importin subunit alpha-5 [K23940]
* AHCTF1 (118257066): protein ELYS [K25129]
* IPO11 (118251500): importin-11 [K25201]
* XPO4 (118246005): exportin-4 [K25203]
* XPO6 (118249317): exportin-6 [K25204]
